Cell cycle organisation > mitosis and meiosis > sister chromatid separation > cohesin establishment > N-acetyltransferase cohesin cofactor (CTF7)
Glycine max, MapMan bin assignment (PLAZA 5.0)

Identifier: 13.3.4.3.3
Parent bin: Cell cycle organisation > mitosis and meiosis > sister chromatid separation > cohesin establishment

Genes assigned to this bin (2):
- LOC100811441 (protein CHROMOSOME TRANSMISSION FIDELITY 7)
- LOC100809303 (protein CHROMOSOME TRANSMISSION FIDELITY 7)
